Organism: Cucumis sativus
Source: MapMan bin assignment (MapMan store resource 536)

Genes assigned to this bin (4):
csav3_4g007420, csav3_4g007410, csav3_7g021820, csav3_4g032310

MapMan bin: Protein biosynthesis > ribosome biogenesis > large ribosomal subunit (LSU) > LSU proteome > component eL27
Identifier: 17.1.2.1.28
Parent bin: Protein biosynthesis > ribosome biogenesis > large ribosomal subunit (LSU) > LSU proteome
